Tyrosine metabolism - Tremella mesenterica
KEGG pathway tms00350
Organism: Tremella mesenterica (Eukaryotes > Fungi > Basidiomycetes > Tremellomycetes)
Derived from the reference map by orthology, which does not show that the pathway is active here.
Class: Metabolism > Amino acid metabolism

[Reactions]
* L-Tyrosine <=> 3-(4-Hydroxyphenyl)pyruvate. L-Tyrosine + 2-Oxoglutarate <=> 3-(4-Hydroxyphenyl)pyruvate + L-Glutamate (R00734, EC 2.6.1.1, 2.6.1.5, 2.6.1.57, 2.6.1.9). Catalysed by tyrosine aminotransferase: TREMEDRAFT_64754; histidinol-phosphate aminotransferase: TREMEDRAFT_69568; aromatic amino acid aminotransferase I / 2-aminoadipate transaminase: TREMEDRAFT_68672, TREMEDRAFT_71644; aspartate aminotransferase, mitochondrial: TREMEDRAFT_43904, TREMEDRAFT_68635.
* 3,4-Dihydroxy-L-phenylalanine => Dopamine. 3,4-Dihydroxy-L-phenylalanine <=> Dopamine + CO2 (R02080, EC 4.1.1.28). Catalysed by aromatic-L-amino-acid/L-tryptophan decarboxylase: TREMEDRAFT_70540.
* L-Tyrosine => Tyramine. L-Tyrosine <=> Tyramine + CO2 (R00736, EC 4.1.1.28). Catalysed by aromatic-L-amino-acid/L-tryptophan decarboxylase: TREMEDRAFT_70540.
* Tyramine => 4-Hydroxyphenylacetaldehyde. Tyramine + H2O + Oxygen <=> 4-Hydroxyphenylacetaldehyde + Ammonia + Hydrogen peroxide (R02382, EC 1.4.3.21). Catalysed by primary-amine oxidase: TREMEDRAFT_64863.
* 3-Fumarylpyruvate => Pyruvate + Fumarate. 3-Fumarylpyruvate + H2O <=> Fumarate + Pyruvate (R01085, EC 3.7.1.5). Catalysed by acylpyruvate hydrolase: TREMEDRAFT_73212.
* 2,4-Dihydroxyhept-2-enedioate => Succinate semialdehyde. Succinate semialdehyde + Pyruvate <=> 2,4-Dihydroxyhept-2-enedioate (R01647, EC 4.1.2.52). Catalysed by 4-hydroxy-2-oxoheptanedioate aldolase: TREMEDRAFT_27240, TREMEDRAFT_38906, TREMEDRAFT_69498.
* Succinate semialdehyde => Succinate. Succinate semialdehyde + NAD+ + H2O <=> Succinate + NADH + H+ (R00713, EC 1.2.1.16). Catalysed by succinate-semialdehyde dehydrogenase / glutarate-semialdehyde dehydrogenase: TREMEDRAFT_71888.
* Succinate semialdehyde => Succinate. Succinate semialdehyde + NADP+ + H2O <=> Succinate + NADPH + H+ (R00714, EC 1.2.1.16, 1.2.1.79). Catalysed by succinate-semialdehyde dehydrogenase / glutarate-semialdehyde dehydrogenase: TREMEDRAFT_71888.
* Dopamine => 3,4-Dihydroxyphenylacetaldehyde. Dopamine + H2O + Oxygen <=> 3,4-Dihydroxyphenylacetaldehyde + Ammonia + Hydrogen peroxide (R04300, EC 1.4.3.21). Catalysed by primary-amine oxidase: TREMEDRAFT_64863.
* 3,4-Dihydroxyphenylethyleneglycol <=> 3,4-Dihydroxymandelaldehyde. 3,4-Dihydroxyphenylethyleneglycol + NAD+ <=> 3,4-Dihydroxymandelaldehyde + NADH + H+ (R04880, EC 1.1.1.1). Catalysed by S-(hydroxymethyl)glutathione dehydrogenase / alcohol dehydrogenase: TREMEDRAFT_70233; alcohol dehydrogenase, propanol-preferring: TREMEDRAFT_57311.

[Compounds on the reference map, across all species]
Pyruvate; Succinate; L-Tyrosine; Fumarate; Phenol; Acetoacetate; Succinate semialdehyde; 3,4-Dihydroxy-L-phenylalanine; Tyramine; Hydroquinone; Homogentisate; L-Noradrenaline; 2,5-Dihydroxybenzoate; 4-Hydroxyphenylacetate; L-Adrenaline; 4-Coumarate; Dopaquinone; 4-Maleylacetoacetate; 3,5-Diiodo-L-tyrosine; 4-Fumarylacetoacetate; 3,4-Dihydroxyphenylacetate; 3-(4-Hydroxyphenyl)pyruvate; Maleic acid; L-Dopachrome; Thyroxine; Rosmarinate; Maleylpyruvate; N-Methyltyramine; Triiodothyronine; 3-Fumarylpyruvate; 3-Iodo-L-tyrosine; 2-Oxohept-3-enedioate; 4-Chlorophenylacetate; Dopamine; 4-Hydroxyphenylacetaldehyde; (R)-3-(4-Hydroxyphenyl)lactate; 3,4-Dihydroxyphenylacetaldehyde; 3-(3,4-Dihydroxyphenyl)pyruvate; 5-Carboxy-2-oxohept-3-enedioate; 5,6-Dihydroxyindole-2-carboxylate; 5-Carboxymethyl-2-hydroxymuconate; 3-Amino-3-(4-hydroxyphenyl)propanoate; 2-Hydroxy-5-carboxymethylmuconate semialdehyde; 4-(L-Alanin-3-yl)-2-hydroxy-cis,cis-muconate 6-semialdehyde; 5-(L-Alanin-3-yl)-2-hydroxy-cis,cis-muconate 6-semialdehyde; 4-Hydroxyphenylacetyl-CoA; 2-Hydroxy-3-(4-hydroxyphenyl)propenoate; 3,4-Dihydroxyphenylethyleneglycol; 3,4-Dihydroxymandelaldehyde; 5,6-Dihydroxyindole; Indole-5,6-quinone; 3,4-Dihydroxymandelate; 3-Methoxy-4-hydroxyphenylacetaldehyde; Homovanillate; 3-Methoxy-4-hydroxyphenylglycolaldehyde; 3-Methoxy-4-hydroxymandelate; Gentisate aldehyde; 3-Methoxytyramine; L-Metanephrine; L-Normetanephrine; 3-Hydroxyphenylacetate; 3-Methoxy-4-hydroxyphenylethyleneglycol; 4-Hydroxyphenylacetylglutamic acid; p-Hydroxyphenylacetylglycine; 2-Hydroxyhepta-2,4-dienedioate; 2-Carboxy-2,3-dihydro-5,6-dihydroxyindole; 4-Hydroxyphenylethanol; Salidroside; Stizolobate; Stizolobinate; Hordenine; 2,4-Dihydroxyhept-2-enedioate; 3,4-Dihydroxyphenylpropanoate; Cysteinyldopa; Phaeomelanin; Eumelanin; 5,6-Indolequinone-2-carboxylic acid; (R)-3-(3,4-Dihydroxyphenyl)lactate; Atromentin

[Related pathways]
* Citrate cycle (TCA cycle); Phenylalanine metabolism; Phenylalanine, tyrosine and tryptophan biosynthesis; Pyruvate metabolism; Butanoate metabolism
